Organism: Oryza brachyantha
Source: MapMan bin assignment (PLAZA 5.0)

TFIIa basal factor heterodimer (3):
LOC102703682, LOC102713356, OB01G54510

Basal factor (1):
LOC102699529

TFIIe basal factor heterodimer (3):
OB03G15720, OB08G19940, OB10G16970

TFIIf basal factor heterodimer (4):
LOC102700145, LOC102704364, OB01G41470, OB03G20990

TFIIh basal factor complex (12):
- LOC102705432 (general transcription factor IIH subunit 2)
- LOC102706645 (cyclin-H1-1)
- LOC102707868 (general transcription and DNA repair factor IIH subunit TFB2)
- LOC102713407 (uncharacterized LOC102713407)
- LOC102714290 (general transcription and DNA repair factor IIH helicase subunit XPD)
- LOC102716825 (general transcription and DNA repair factor IIH helicase subunit XPB1-like)
- LOC102717716 (uncharacterized LOC102717716)
- OB02G11990
- OB05G10650
- OB05G23190
- OB07G25390
- OB08G19780

TATA box-binding protein (TBP) regulation (4):
LOC102705098, LOC102708657, LOC102712536, LOC102718335

SNAP snRNA factor complex (3):
LOC102708649 LOC102720192 OB07G12010

MapMan bin: RNA biosynthesis > RNA polymerase II-dependent transcription > transcription initiation
Identifier: 15.3.3
Parent bin: RNA biosynthesis > RNA polymerase II-dependent transcription
Child terms with annotated genes: RNA biosynthesis > RNA polymerase II-dependent transcription > transcription initiation > TFIIa basal transcription factor heterodimer (3); RNA biosynthesis > RNA polymerase II-dependent transcription > transcription initiation > basal transcription factor (TFIIb) (1); RNA biosynthesis > RNA polymerase II-dependent transcription > transcription initiation > TFIIe basal transcription factor heterodimer (3); RNA biosynthesis > RNA polymerase II-dependent transcription > transcription initiation > TFIIf basal transcription factor heterodimer (4); RNA biosynthesis > RNA polymerase II-dependent transcription > transcription initiation > TFIIh basal transcription factor complex (12); RNA biosynthesis > RNA polymerase II-dependent transcription > transcription initiation > TATA box-binding protein (TBP) regulation (4); RNA biosynthesis > RNA polymerase II-dependent transcription > transcription initiation > SNAP snRNA transcription factor complex (3)
